Protein translocation > mitochondrion > inner mitochondrion membrane TIM translocation system > component Tim17
Micromonas commoda, MapMan bin assignment (PLAZA 5.0)

Identifier: 23.2.3.4
Parent bin: Protein translocation > mitochondrion > inner mitochondrion membrane TIM translocation system

Genes assigned to this bin (1):
- MCO01G149
